One subsystem of Vibrio_splendidus_S51_bc46__testmultiplegenomes_RAST_fbamodel_SEED_model (TheMEMOLab/SalmonMicrobialGenomeAtlas_SMGA), a genome-scale metabolic model of Vibrio splendidus: 8 reactions and 13 genes.
The model file names no subsystems; reactions are grouped by the subsystem or pathway that their identifiers have in BiGG, VMH, KEGG or MetaCyc, so a group may be only a fragment of its pathway.

- Malonyl-acyl-carrierprotein- + Malonyl-acp-methyl-ester ⇌ CO2 + ACP + 3-Ketoglutaryl-ACP-methyl-ester in the cytosol_0. 3 oxo glutaryl acp methyl ester synthase, encoded by Vibrio_splendidus_S51_bc46__testmultiplegenomes.RAST.CDS.2275 or Vibrio_splendidus_S51_bc46__testmultiplegenomes.RAST.CDS.762 or Vibrio_splendidus_S51_bc46__testmultiplegenomes.RAST.CDS.2159 or Vibrio_splendidus_S51_bc46__testmultiplegenomes.RAST.CDS.765 or Vibrio_splendidus_S51_bc46__testmultiplegenomes.RAST.CDS.778.
- NADPH + H+ + 3-Ketoglutaryl-ACP-methyl-ester ⇌ NADP + 3-Hydroxyglutaryl-ACP-methyl-ester in the cytosol_0. 3-oxo-glutaryl-[acp] methyl ester reductase (EC 1.1.1.100), encoded by Vibrio_splendidus_S51_bc46__testmultiplegenomes.RAST.CDS.763 or (Vibrio_splendidus_S51_bc46__testmultiplegenomes.RAST.CDS.2161 or Vibrio_splendidus_S51_bc46__testmultiplegenomes.RAST.CDS.2162).
- 3-Hydroxyglutaryl-ACP-methyl-ester → H2O + Enoylglutaryl-ACP-methyl-esters in the cytosol_0. RXN-11477 (EC 4.2.1.59), encoded by Vibrio_splendidus_S51_bc46__testmultiplegenomes.RAST.CDS.2414.
- NADPH + H+ + Enoylglutaryl-ACP-methyl-esters ⇌ NADP + Glutaryl-ACP-methyl-esters in the cytosol_0. RXN-11478 (EC 1.3.1.10), encoded by Vibrio_splendidus_S51_bc46__testmultiplegenomes.RAST.CDS.3445 or Vibrio_splendidus_S51_bc46__testmultiplegenomes.RAST.CDS.1212 or Vibrio_splendidus_S51_bc46__testmultiplegenomes.RAST.CDS.1213.
- Malonyl-acyl-carrierprotein- + Glutaryl-ACP-methyl-esters → CO2 + ACP + 3-Ketopimeloyl-ACP-methyl-esters in the cytosol_0. RXN-11479 (EC 2.3.1.41), encoded by Vibrio_splendidus_S51_bc46__testmultiplegenomes.RAST.CDS.2275 or Vibrio_splendidus_S51_bc46__testmultiplegenomes.RAST.CDS.765 or Vibrio_splendidus_S51_bc46__testmultiplegenomes.RAST.CDS.778 or Vibrio_splendidus_S51_bc46__testmultiplegenomes.RAST.CDS.762.
- NADPH + H+ + 3-Ketopimeloyl-ACP-methyl-esters ⇌ NADP + 3-hydroxypimeloyl-ACP-methyl-esters in the cytosol_0. 3-oxo-pimeloyl-[acp] methyl ester reductase (EC 1.1.1.100), encoded by Vibrio_splendidus_S51_bc46__testmultiplegenomes.RAST.CDS.763 or (Vibrio_splendidus_S51_bc46__testmultiplegenomes.RAST.CDS.2161 or Vibrio_splendidus_S51_bc46__testmultiplegenomes.RAST.CDS.2162).
- 3-hydroxypimeloyl-ACP-methyl-esters → H2O + Enoylpimeloyl-ACP-methyl-esters in the cytosol_0. RXN-11481 (EC 4.2.1.59), encoded by Vibrio_splendidus_S51_bc46__testmultiplegenomes.RAST.CDS.2414.
- 2 S-Adenosyl-L-methionine + L-Cysteine + Dethiobiotin → L-Alanine + 2 L-Methionine + BIOT + 2 5'-Deoxyadenosine in the cytosol_0. biotin synthase (EC 2.8.1.6), encoded by Vibrio_splendidus_S51_bc46__testmultiplegenomes.RAST.CDS.1079.

Genes: Vibrio_splendidus_S51_bc46__testmultiplegenomes.RAST.CDS.763, Vibrio_splendidus_S51_bc46__testmultiplegenomes.RAST.CDS.2161, Vibrio_splendidus_S51_bc46__testmultiplegenomes.RAST.CDS.2162, Vibrio_splendidus_S51_bc46__testmultiplegenomes.RAST.CDS.2414, Vibrio_splendidus_S51_bc46__testmultiplegenomes.RAST.CDS.3445, Vibrio_splendidus_S51_bc46__testmultiplegenomes.RAST.CDS.1212, Vibrio_splendidus_S51_bc46__testmultiplegenomes.RAST.CDS.1213, Vibrio_splendidus_S51_bc46__testmultiplegenomes.RAST.CDS.2275, Vibrio_splendidus_S51_bc46__testmultiplegenomes.RAST.CDS.762, Vibrio_splendidus_S51_bc46__testmultiplegenomes.RAST.CDS.2159, Vibrio_splendidus_S51_bc46__testmultiplegenomes.RAST.CDS.765, Vibrio_splendidus_S51_bc46__testmultiplegenomes.RAST.CDS.778, Vibrio_splendidus_S51_bc46__testmultiplegenomes.RAST.CDS.1079

Subsystem: biotin biosynthesis I